Translation factors in Candidatus Phytoplasma australiense

Genome GCA_000069925.1 (Mycoplasmota); 10 of 21 orthologous groups present.

- TufA, Translation elongation factor EF-Tu, a GTPase (COG0050): PA0660 (CAM11994.1, 394 aa)
- Pth, Peptidyl-tRNA hydrolase (COG0193; EC 3.1.1.29): PA0610 (CAM11944.1, 189 aa)
- PrfA, Protein chain release factor RF1 (COG0216): PA0147 (CAM11482.1, 354 aa)
- Efp, Translation elongation factor P (EF-P)/translation initiation factor 5A (eIF-5A) (COG0231): PA0637 (CAM11971.1, 189 aa)
- Tsf, Translation elongation factor EF-Ts (COG0264): PA0518 (CAM11852.1, 277 aa)
- InfC, Translation initiation factor IF-3 (COG0290): PA0095 (CAM11430.1, 144 aa)
- InfA, Translation initiation factor IF-1 (COG0361): PA0564 (CAM11898.1, 72 aa)
- FusA, Translation elongation factor EF-G, a GTPase (COG0480): PA0661 (CAM11995.1, 688 aa)
- InfB, Translation initiation factor IF-2, a GTPase (COG0532): PA0608 (CAM11942.1, 623 aa)
- PrfB, Protein chain release factor PrfB (COG1186): PA0550 (CAM11884.1, 370 aa)
Not found in this genome: SUI1 (COG0023), SUI2 (COG1093), GCD2 (COG1184), eRF1 (COG1503), GCD7 (COG1601), TIF6 (COG1976), EFB1 (COG2092), SelB (COG3276), PrfC (COG4108), TEF1 (COG5256), GCD11 (COG5257)
